L-threonine biosynthesis in Tenacibaculum adriaticum

Class: Amino-acid biosynthesis. Proteins placed by automatic annotation (unreviewed entries).

Sub-pathway: L-threonine from L-aspartate
Step 1 of 5: aspartate kinase (EC 2.7.2.4). Genes: C7447_101225 (A0A5S5DUV8)
  L-aspartate + ATP = 4-phospho-L-aspartate + ADP [RHEA:23776]
Step 1 of 5: aspartate kinase (EC 2.7.2.4); homoserine dehydrogenase (EC 1.1.1.3). Genes: C7447_102479 (A0A5S5DTA5), C7447_10167 (A0A5S5DXY8)
  L-aspartate + ATP = 4-phospho-L-aspartate + ADP [RHEA:23776]
  L-homoserine + NAD(+) = L-aspartate 4-semialdehyde + NADH + H(+) [RHEA:15757]
  L-homoserine + NADP(+) = L-aspartate 4-semialdehyde + NADPH + H(+) [RHEA:15761]
Step 2 of 5: aspartate-semialdehyde dehydrogenase (EC 1.2.1.11). Genes: asd (C7447_101555, A0A5S5DVI8)
  L-aspartate 4-semialdehyde + phosphate + NADP(+) = 4-phospho-L-aspartate + NADPH + H(+) [RHEA:24284]
Step 4 of 5: homoserine kinase (EC 2.7.1.39). Genes: thrB (C7447_102481, A0A5S5DWL3)
  L-homoserine + ATP = O-phospho-L-homoserine + ADP + H(+) [RHEA:13985]
Step 5 of 5: threonine synthase (EC 4.2.3.1). Genes: C7447_102482 (A0A5S5DT98)
  O-phospho-L-homoserine + H2O = L-threonine + phosphate [RHEA:10840]
